Type IV secretion system in Youhaiella tibetensis fig4

Genome GCF_008000755.1 (Alphaproteobacteria); 1 of 18 orthologous groups present.

- VirD4, Type IV secretion/DNA transfer system ATPase VirD4/TraG/TraD (COG3505): FNA67_RS02920 (WP_147655007.1, 459 aa)
Not found in this genome: VirB1 (COG6031), VirB2 (COG3838), VirB3 (COG3702), VirB4 (COG3451), VirB5 (COG6032), VirB6 (COG3704), VirB7 (COG6033), VirB8 (COG3736), VirB9 (COG3504), VirB10 (COG2948), VirB11 (COG0630), VirD2 (COG3843), VirJ (COG3946), TraF (COG4959), TrbD (COG5268), TrbF (COG3701), TrbL (COG3846)
